A KEGG organism pathway
Organism: Microbacterium triticisoli (Prokaryotes > Bacteria > Actinomycetota > Microbacterium)
Projected from a reference pathway through KEGG orthologs, so not all of it need apply to this organism.
Only part of this genome's gene assignments is listed here.

Reactions
- 4-Aminobutanoate <=> Succinate semialdehyde. 4-Aminobutanoate + 2-Oxoglutarate <=> Succinate semialdehyde + L-Glutamate (R01648, EC 2.6.1.19). Catalysed by 4-aminobutyrate aminotransferase / (S)-3-amino-2-methylpropionate transaminase / 5-aminovalerate transaminase: gabT (OED01_03630).
- Pyruvate => (S)-2-Acetolactate. (S)-2-Acetolactate + CO2 <=> 2 Pyruvate (R00226, EC 2.2.1.6). Catalysed by acetolactate synthase I/III small subunit: ilvN (OED01_06715).

This pathway is Butanoate metabolism - Microbacterium triticisoli.
KEGG pathway mimz00650
Class: Metabolism > Carbohydrate metabolism
